S-adenosyl-L-methionine biosynthesis in Erwinia tracheiphila

Class: Amino-acid biosynthesis. Proteins placed by automatic annotation (unreviewed entries).

Sub-pathway: S-adenosyl-L-methionine from L-methionine
Step 1 of 1: methionine adenosyltransferase (EC 2.5.1.6). Genes: metK (SY86_08610, A0A0M2K971)
  L-methionine + ATP + H2O = S-adenosyl-L-methionine + phosphate + diphosphate [RHEA:21080]
